Cryptococcus neoformans var. grubii H99 (sysyboom/iCNG99): Geraniol degradation
Organism: Cryptococcus neoformans
4 reactions and 5 genes.

reaction | equation | compartment | EC | gene rule | PMID
R08094_c: 3-hydroxy-5-methylhex-4-enoyl-CoA:NAD+ oxidoreductase | NAD+ + 3-Hydroxy-5-methylhex-4-enoyl-CoA => NADH + H+ + 5-Methyl-3-oxo-4-hexenoyl-CoA | cytoplasm | 1.1.1.35 | CNAG_04553 or CNAG_05378 or CNAG_04308 or CNAG_00861 | -
R08094_m: 3-hydroxy-5-methylhex-4-enoyl-CoA:NAD+ oxidoreductase | NAD+ + 3-Hydroxy-5-methylhex-4-enoyl-CoA => NADH + H+ + 5-Methyl-3-oxo-4-hexenoyl-CoA | mitochondria | 1.1.1.35 | CNAG_04553 or CNAG_05378 or CNAG_04308 or CNAG_00861 | -
R08094_n: 3-hydroxy-5-methylhex-4-enoyl-CoA:NAD+ oxidoreductase | NAD+ + 3-Hydroxy-5-methylhex-4-enoyl-CoA => NADH + H+ + 5-Methyl-3-oxo-4-hexenoyl-CoA | nucleus | 1.1.1.35 | CNAG_04553 or CNAG_05378 or CNAG_04308 or CNAG_00861 | -
R08090_m: 3-hydroxy-3-(4-methylpent-3-en-1-yl)glutaryl-CoA acetate-lyase (7-methyl-3-oxooct-6-enoyl-CoA-forming) | 3-Hydroxy-3-(4-methylpent-3-en-1-yl)glutaryl-CoA => Acetate + 7-Methyl-3-oxo-6-octenoyl-CoA | mitochondria | 4.1.3.4, 4.1.3.26 | CNAG_03067 | -